Mannan Metabolism in Caballeronia glebae
Subsystem of EMBL GEMs Caballeronia glebae, a genome-scale metabolic model of Caballeronia glebae. It holds 3 reactions and 1 gene.
The model file names no subsystems; reactions are grouped by the subsystem or pathway that their identifiers have in BiGG, VMH, KEGG or MetaCyc, so a group may be only a fragment of its pathway.

reaction | equation | compartment | EC | gene rule | PMID
MANA3: Mannase | H2O + Mannotetraose -> D-Mannose + Mannotriose (beta-1,4) | cytosol | - | WP_086972456.1 | -
MANA2: Mannase | H2O + Mannotriose (beta-1,4) -> D-Mannose + Mannobiose (beta-1,4) | cytosol | - | WP_086972456.1 | -
MANA1: Mannase | H2O + Mannobiose (beta-1,4) -> 2 D-Mannose | cytosol | - | WP_086972456.1 | -